One subsystem of AGORA2 Staphylococcus succinus SNUC 1280, a genome-scale metabolic model of Staphylococcus succinus SNUC 1280, version 2.01: 9 reactions and 9 genes.

1. acetyl-CoA C-acyltransferase (butanoyl-CoA) (r), EC 2.3.1.16
   Acetyl-CoA + Butanoyl-CoA <=> 3-Oxohexanoyl-CoA + CoA  (cytosol)
   Genes: (BU060_RS04910 or BU060_RS09140 or BU060_RS02170) or (BU060_RS09140 or BU060_RS04910)
   MetaNetX MNXR343

2. acetyl-CoA C-acyltransferase (hexanoyl-CoA) (r), EC 2.3.1.16
   Acetyl-CoA + Hexanoyl-CoA (n-C6:0CoA) <=> 3-Oxooctanoyl-CoA + CoA  (cytosol)
   Genes: BU060_RS02170 or BU060_RS09140 or BU060_RS04910
   MetaNetX MNXR344

3. acetyl-CoA C-acyltransferase (octanoyl-CoA) (r), EC 2.3.1.16
   Acetyl-CoA + Octanoyl-CoA (n-C8:0CoA) <=> 3-Oxodecanoyl-CoA + CoA  (cytosol)
   Genes: BU060_RS02170 or BU060_RS04910 or BU060_RS09140
   MetaNetX MNXR345

4. acetyl-CoA C-acyltransferase (decanoyl-CoA) (r), EC 2.3.1.16
   Acetyl-CoA + Decanoyl-CoA (n-C10:0CoA) <=> 3-Oxododecanoyl-CoA + CoA  (cytosol)
   Genes: BU060_RS09140 or BU060_RS04910 or BU060_RS02170
   MetaNetX MNXR346

5. acetyl-CoA C-acyltransferase (dodecanoyl-CoA) (r), EC 2.3.1.16
   Acetyl-CoA + Dodecanoyl-CoA (n-C12:0CoA) <=> 3-Oxotetradecanoyl-CoA + CoA  (cytosol)
   Genes: BU060_RS09140 or BU060_RS04910 or BU060_RS02170
   MetaNetX MNXR347

6. acetyl-CoA C-acyltransferase (tetradecanoyl-CoA) (r), EC 2.3.1.16
   Acetyl-CoA + Tetradecanoyl-CoA (n-C14:0CoA) <=> 3-oxopalmitoyl-CoA(4-) + CoA  (cytosol)
   Genes: BU060_RS09140 or BU060_RS04910 or BU060_RS02170
   MetaNetX MNXR348

7. Acetyl Coenzyme A Carboxylase, EC 6.4.1.2
   Acetyl-CoA + ATP + Bicarbonate => ADP + H+ + Malonyl-CoA + phosphate  (cytosol)
   Genes: BU060_RS06450
   Rhea 11311; KEGG R00742; MetaNetX MNXR95219

8. Malonyl Coenzyme A-Acp Transacylase, EC 2.3.1.85
   acyl carrier protein + Malonyl-CoA <=> CoA + Malonyl-[acyl-carrier protein]  (cytosol)
   Genes: BU060_RS00795
   MetaNetX MNXR35619

9. Acetyl Coenzyme A Acp Transacylase, EC 2.3.1.38
   acyl carrier protein + Acetyl-CoA <=> Acetyl-ACP + CoA  (cytosol)
   Genes: (BU060_RS03535 or BU060_RS10620) and (BU060_RS03540 or BU060_RS12920)
   MetaNetX MNXR35617

Subsystem: Fatty acid oxidation